A KEGG organism pathway
Organism: Actinobacillus pleuropneumoniae L20 (serotype 5b) (Prokaryotes > Bacteria > other Gammaproteobacteria > Actinobacillus)
Derived from the reference map by orthology, which does not show that the pathway is active here.

Reactions
- Succinate <=> Fumarate. Quinone + Succinate <=> Hydroquinone + Fumarate (R02164, EC 1.3.5.1). Catalysed by succinate dehydrogenase flavoprotein subunit: frdA (APL_1529); succinate dehydrogenase iron-sulfur subunit: frdB (APL_1528); succinate dehydrogenase subunit C: frdC (APL_1527).
- Fumarate <=> (S)-Malate. (S)-Malate <=> Fumarate + H2O (R01082, EC 4.2.1.2). Catalysed by fumarate hydratase, class II: fumC (APL_1757).
- Phosphoenolpyruvate => Oxaloacetate. Orthophosphate + Oxaloacetate <=> H2O + Phosphoenolpyruvate + CO2 (R00345, EC 4.1.1.31). Catalysed by phosphoenolpyruvate carboxylase: pepC (APL_0339).
- Oxaloacetate => (S)-Malate. (S)-Malate + NAD+ <=> Oxaloacetate + NADH + H+ (R00342, EC 1.1.1.37). Catalysed by malate dehydrogenase: mdh (APL_1296).

Compounds on the reference map, across all species
CO2; Pyruvate; Acetyl-CoA; 2-Oxoglutarate; Acetate; Oxaloacetate; Succinate; Glyoxylate; Formate; Phosphoenolpyruvate; Malonyl-CoA; Succinyl-CoA; Propanoyl-CoA; Tetrahydrofolate; Fumarate; 5,10-Methylenetetrahydrofolate; (S)-Malate; Citrate; 3-Oxopropanoate; Acetyl phosphate; Succinate semialdehyde; 10-Formyltetrahydrofolate; CO; HCO3-; Isocitrate; Acetoacetyl-CoA; cis-Aconitate; 5-Methyltetrahydrofolate; 5,10-Methenyltetrahydrofolate; (3S)-Citryl-CoA; (S)-Methylmalonyl-CoA; Crotonoyl-CoA; Propenoyl-CoA; 4-Hydroxybutanoic acid; (3S)-Citramalyl-CoA; 3-Hydroxypropanoate; (S)-3-Hydroxybutanoyl-CoA; (R)-Methylmalonyl-CoA; L-Malyl-CoA; 3-Hydroxypropionyl-CoA; L-erythro-3-Methylmalyl-CoA; 2-Methylfumaryl-CoA; 4-Hydroxybutyryl-CoA; 3-Methylfumaryl-CoA

Name of this pathway: Carbon fixation pathways in prokaryotes - Actinobacillus pleuropneumoniae L20 (serotype 5b)
KEGG pathway apl00720
Class: Metabolism > Energy metabolism

Carbon fixation is an important pathway for autotrophs living in various environments. Plants and cyanobacteria fix CO2 as organic compounds using solar energy mainly by the reductive pentose phosphate cycle (also called Calvin cycle, Calvin-Benson cycle, or Calvin-Benson-Bassham cycle). There are, at least, five additional carbon fixation pathways known to exist in autotrophic bacteria and archaea, which differ in reducing compounds, energy source, and oxygen sensitivity of enzymes. (i) The reductive citric acid cycle (Arnon-Buchanan cycle) is found in microaerophiles and anaerobes, such as green sulfur bacteria. In one complete turn of this cycle, four molecules of CO2 are fixed by the enzymes that are sensitive to oxygen, resulting in the production of one molecule of oxaloacetate, which is itself an intermediate of the cycle. (ii) The reductive acetyl-CoA pathway (Wood-Ljungdahl pathway) is found in strictly anaerobic bacteria and archaea (Proteobacteria, Planctomycetes, Spirochaetes, and Euryarchaeota), some of which are methane-forming. A bifunctional enzyme, carbon monoxide dehydrogenase/acetyl-CoA synthase, catalyzes the reactions from CO2 to CO and from CO2 to a methyl group, and then to generate acetyl-CoA. (iii) The 3-hydroxypropionate bicycle is found in some green non-sulphur bacteria of the family Chloroflexaceae. In one complete turn of this bicycle, three molecules of bicarbonate are converted into one molecule of pyruvate. In addition, this bicycle provides the secondary benefit of useful intermediates for biosynthesis: acetyl-CoA, glyoxylate, and succinyl-CoA. (iv) The hydroxypropionate-hydroxybutyrate cycle is found in aerobic Crenarchaeota, Acidianus, Metallosphaera, and Sulfolobales. Some of the intermediates and the carboxylation reactions are the same as in the 3-hydroxypropionate bicycle. One complete turn of this cycle generates two molecules of acetyl-CoA, one of which is reutilized in the the cycle and the other is removed for cell material biosynthesis. (v) The dicarboxylate-hydroxybutyrate cycle was named after its intermediates: succinate (a kind of dicarboxylate) and hydroxybutyrate. This cycle has been found only in Ignicoccus hospitals, a strictly anaerobic hyperthermophilic archaea. Recent genome study suggests that this cycle may exist in Desulfurococcales (to which Ignicoccus belongs) and Thermoproteales (a taxon close to the origin of archaea). The first half of the cycle, from acetyl-CoA to succinate-CoA, corresponds to the reductive citric acid cycle and the latter half of the cycle, from succinate-CoA to two molecules of acetyl-CoA, corresponds to the hydroxypropionate-hydroxybutyrate cycle.

Modules complete in this genome
- Phosphate acetyltransferase-acetate kinase pathway, acetyl-CoA => acetate (M00579)

Related pathways
- Carbon fixation by Calvin cycle
